One subsystem of EMBL GEMs Streptomyces flavidovirens DSM 40150, a genome-scale metabolic model of Streptomyces flavidovirens DSM 40150: 13 reactions and 19 genes.
The model file names no subsystems; reactions are grouped by the subsystem or pathway that their identifiers have in BiGG, VMH, KEGG or MetaCyc, so a group may be only a fragment of its pathway.

1. Aspartate kinase, EC 2.7.2.4
   L-Aspartate + ATP <=> 4-Phospho-L-aspartate + ADP  (cytosol)
   Genes: WP_028810452.1

2. Aspartate-semialdehyde dehydrogenase, EC 1.2.1.11
   L-Aspartate 4-semialdehyde + NADP+ + Phosphate <=> 4-Phospho-L-aspartate + H+ + NADPH  (cytosol)
   Genes: WP_028810451.1 or WP_028813416.1

3. L-allo-threonine dehydrogenase, EC 1.1.1.381
   L-Allo-threonine + NADP+ <=> L-2-Amino-3-oxobutanoate + H+ + NADPH  (cytosol)
   Genes: WP_028812484.1

4. Homoserine dehydrogenase (NADPH), EC 1.1.1.3
   L-Homoserine + NADP+ <=> L-Aspartate 4-semialdehyde + H+ + NADPH  (cytosol)
   Genes: WP_037649105.1

5. Dihydrodipicolinate synthase
   L-Aspartate 4-semialdehyde + Pyruvate => 2,3-Dihydrodipicolinate + H+ + 2 H2O  (cytosol)
   Genes: WP_028812022.1 or WP_028814838.1

6. Dihydrodipicolinate reductase (NADPH), EC 1.3.1.26
   2,3-Dihydrodipicolinate + H+ + NADPH => NADP+ + 2,3,4,5-Tetrahydrodipicolinate  (cytosol)
   Genes: WP_028814833.1

7. Tetrahydrodipicolinate succinylase, EC 2.3.1.117
   H2O + Succinyl-CoA + 2,3,4,5-Tetrahydrodipicolinate => CoA + N-Succinyl-2-L-amino-6-oxoheptanedioate  (cytosol)
   Genes: WP_028813872.1

8. Succinyldiaminopimelate transaminase, EC 2.6.1.17
   2-Oxoglutarate + N-Succinyl-LL-2,6-diaminoheptanedioate <=> L-Glutamate + N-Succinyl-2-L-amino-6-oxoheptanedioate  (cytosol)
   Genes: WP_028811821.1 or WP_078606718.1

9. Homoserine kinase, EC 2.7.1.39
   ATP + L-Homoserine => ADP + H+ + O-Phospho-L-homoserine  (cytosol)
   Genes: WP_028813224.1

10. Threonine synthase, EC 4.2.3.1
   H2O + O-Phospho-L-homoserine => Phosphate + L-Threonine  (cytosol)
   Genes: WP_028811123.1 or WP_028813225.1

11. Succinyl-diaminopimelate desuccinylase, EC 3.5.1.18
   H2O + N-Succinyl-LL-2,6-diaminoheptanedioate => LL-2,6-Diaminoheptanedioate + Succinate  (cytosol)
   Genes: WP_028811818.1

12. Diaminopimelate epimerase, EC 5.1.1.7
   LL-2,6-Diaminoheptanedioate <=> Meso-2,6-Diaminoheptanedioate  (cytosol)
   Genes: WP_028814195.1

13. Diaminopimelate decarboxylase, EC 4.1.1.20
   Meso-2,6-Diaminoheptanedioate + H+ => CO2 + L-Lysine  (cytosol)
   Genes: WP_028810782.1 or WP_028812151.1 or WP_028813227.1

Subsystem: Threonine and Lysine Metabolism